Organism: Methanobacterium bryantii. Proteins placed by automatic annotation (unreviewed entries).

Sub-pathway: CoA from (R)-pantothenate
Step 3 of 5: phosphopantothenoylcysteine decarboxylase (EC 4.1.1.36); phosphopantothenate--cysteine ligase (CTP) (EC 6.3.2.5). Genes: coaBC (ASJ80_12565, A0A2A2H729)
  N-[(R)-4-phosphopantothenoyl]-L-cysteine + H(+) = (R)-4'-phosphopantetheine + CO2 [RHEA:16793]
  (R)-4'-phosphopantothenate + L-cysteine + CTP = N-[(R)-4-phosphopantothenoyl]-L-cysteine + CMP + diphosphate + H(+) [RHEA:19397]
Step 4 of 5: pantetheine-phosphate adenylyltransferase (EC 2.7.7.3). Genes: coaD (ASJ80_05320, A0A2A2H4B7)
  (R)-4'-phosphopantetheine + ATP + H(+) = 3'-dephospho-CoA + diphosphate [RHEA:19801]

Not placed at a step:
Member: 4-phosphopantoate--beta-alanine ligase (EC 6.3.2.36). Genes: ASJ80_09175 (A0A2A2H821)
  (R)-4-phosphopantoate + beta-alanine + ATP = (R)-4'-phosphopantothenate + AMP + diphosphate + H(+) [RHEA:27930]
Member: pantoate kinase (EC 2.7.1.169). Genes: ASJ80_15705 (A0A2A2HA22)
  (R)-pantoate + ATP = (R)-4-phosphopantoate + ADP + H(+) [RHEA:28246]
Member: GTP-dependent dephospho-CoA kinase (EC 2.7.1.237). Genes: ASJ80_00715 (A0A2A2H2A8)
  3'-dephospho-CoA + GTP = GDP + CoA + H(+) [RHEA:61156]

Pathway: coenzyme A biosynthesis (cofactor biosynthesis) in Methanobacterium bryantii.
